Organism: Chara braunii
Source: MapMan bin assignment (PLAZA 5.0)

Genes assigned to this bin (1):
- CBR_g23680

MapMan bin: Protein homeostasis > proteolysis > cysteine-type peptidase activities > C2-class calcium-activated protease (Phytocalpain)
Identifier: 19.4.1.2
Parent bin: Protein homeostasis > proteolysis > cysteine-type peptidase activities
